Porphyrin metabolism - Candidatus Gullanella endobia
KEGG pathway ged00860
Organism: Candidatus Gullanella endobia (Prokaryotes > Bacteria > Enterobacteria > Gullanella)
Projected from a reference pathway through KEGG orthologs, so not all of it need apply to this organism.
Class: Metabolism > Metabolism of cofactors and vitamins

Porphyrins are a group of chemical compounds with the backbone ring structure consisting of four linked pyrrole units. Metal complexes of porphyrins, as well as those of corrinoids with the one-carbon shorter ring structure, play important biological roles. They include iron-containing heme, magnesium-containing chlorophyll, nickel-containing coenzyme F430 and cobalt-containing cobamide (such as vitamin B12 coenzyme) as shown in this map.

Reactions
- L-Glutamate => L-Glutamyl-tRNA(Glu). tRNA(Glu) + L-Glutamate + ATP <=> L-Glutamyl-tRNA(Glu) + Diphosphate + AMP (R05578, EC 6.1.1.17). Catalysed by glutamyl-tRNA synthetase: gltX (FVIR_GE00196).
- Protoporphyrinogen IX => Protoporphyrin. Protoporphyrinogen IX + 3 Quinone <=> Protoporphyrin + 3 Hydroquinone (R09489, EC 1.3.5.3). Catalysed by menaquinone-dependent protoporphyrinogen oxidase: hemG (FVIR_GE00450).
- Protoporphyrin => Heme. Protoporphyrin + Fe2+ <=> Heme + 2 H+ (R00310, EC 4.98.1.1). Catalysed by protoporphyrin/coproporphyrin ferrochelatase: hemH (FVIR_GE00098).
- Coproporphyrin III => Fe-coproporphyrin III. Fe-coproporphyrin III + 2 H+ <=> Coproporphyrin III + Fe2+ (R11329, EC 4.99.1.9). Catalysed by protoporphyrin/coproporphyrin ferrochelatase: hemH.
